Pathway: Histidine metabolism - Rhodococcus qingshengii
KEGG pathway rqi00340
Organism: Rhodococcus qingshengii (Prokaryotes > Bacteria > Actinomycetota > Rhodococcus)
The steps and any description are KEGG's general ones. This genome's genes are matched to them by orthology.
Class: Metabolism > Amino acid metabolism

## Histidine biosynthesis, PRPP => histidine (module M00026, complete in this genome)
(1) 5-Phospho-alpha-D-ribose 1-diphosphate <=> 1-(5-Phospho-D-ribosyl)-ATP. 1-(5-Phospho-D-ribosyl)-ATP + Diphosphate <=> ATP + 5-Phospho-alpha-D-ribose 1-diphosphate (R01071, EC 2.4.2.17). Catalysed by ATP phosphoribosyltransferase: C1M55_15870.
(2) 1-(5-Phospho-D-ribosyl)-ATP => Phosphoribosyl-AMP. 1-(5-Phospho-D-ribosyl)-ATP + H2O <=> Phosphoribosyl-AMP + Diphosphate (R04035, EC 3.6.1.31). Catalysed by phosphoribosyl-ATP pyrophosphohydrolase: C1M55_15875.
(3) Phosphoribosyl-AMP => 5-(5-Phospho-D-ribosylaminoformimino)-1-(5-phosphoribosyl)-imidazole-4-carboxamide. Phosphoribosyl-AMP + H2O <=> 5-(5-Phospho-D-ribosylaminoformimino)-1-(5-phosphoribosyl)-imidazole-4-carboxamide (R04037, EC 3.5.4.19). Catalysed by phosphoribosyl-AMP cyclohydrolase: C1M55_16935.
(4) 5-(5-Phospho-D-ribosylaminoformimino)-1-(5-phosphoribosyl)-imidazole-4-carboxamide <=> N-(5'-Phospho-D-1'-ribulosylformimino)-5-amino-1-(5''-phospho-D-ribosyl)-4-imidazolecarboxamide (R04640, EC 5.3.1.16). Catalysed by phosphoribosyl isomerase A: C1M55_16965.
(5) N-(5'-Phospho-D-1'-ribulosylformimino)-5-amino-1-(5''-phospho-D-ribosyl)-4-imidazolecarboxamide => D-erythro-1-(Imidazol-4-yl)glycerol 3-phosphate. N-(5'-Phospho-D-1'-ribulosylformimino)-5-amino-1-(5''-phospho-D-ribosyl)-4-imidazolecarboxamide + L-Glutamine <=> D-erythro-1-(Imidazol-4-yl)glycerol 3-phosphate + 1-(5'-Phosphoribosyl)-5-amino-4-imidazolecarboxamide + L-Glutamate (R04558, EC 4.3.2.10). Catalysed by imidazole glycerol-phosphate synthase subunit HisF: C1M55_16955; imidazole glycerol-phosphate synthase subunit HisH: C1M55_16975.
(6) D-erythro-1-(Imidazol-4-yl)glycerol 3-phosphate => 3-(Imidazol-4-yl)-2-oxopropyl phosphate. D-erythro-1-(Imidazol-4-yl)glycerol 3-phosphate <=> 3-(Imidazol-4-yl)-2-oxopropyl phosphate + H2O (R03457, EC 4.2.1.19). Catalysed by imidazoleglycerol-phosphate dehydratase: C1M55_16985.
(7) 3-(Imidazol-4-yl)-2-oxopropyl phosphate <=> L-Histidinol phosphate. L-Histidinol phosphate + 2-Oxoglutarate <=> 3-(Imidazol-4-yl)-2-oxopropyl phosphate + L-Glutamate (R03243, EC 2.6.1.9). Catalysed by histidinol-phosphate aminotransferase: C1M55_25905, hisC (C1M55_01565), C1M55_16990, C1M55_18030.
(8) L-Histidinol phosphate => L-Histidinol. L-Histidinol phosphate + H2O <=> L-Histidinol + Orthophosphate (R03013, EC 3.1.3.15). Catalysed by histidinol-phosphatase: hisN (C1M55_11425).
(9) L-Histidinol => L-Histidinal. L-Histidinol + NAD+ <=> L-Histidinal + NADH + H+ (R03012, EC 1.1.1.23). Catalysed by histidinol dehydrogenase: hisD (C1M55_16995).
(10) L-Histidinal => L-Histidine. L-Histidinal + H2O + NAD+ <=> L-Histidine + NADH + H+ (R01163, EC 1.1.1.23). Catalysed by histidinol dehydrogenase: hisD.

## Histidine degradation, histidine => N-formiminoglutamate => glutamate (module M00045, complete in this genome)
(1) L-Histidine => Urocanate. L-Histidine <=> Urocanate + Ammonia (R01168, EC 4.3.1.3). Catalysed by histidine ammonia-lyase: hutH (C1M55_25900), C1M55_25965.
(2) Urocanate => 4-Imidazolone-5-propanoate. 4-Imidazolone-5-propanoate <=> Urocanate + H2O (R02914, EC 4.2.1.49). Catalysed by urocanate hydratase: C1M55_25920.
(3) 4-Imidazolone-5-propanoate => N-Formimino-L-glutamate. 4-Imidazolone-5-propanoate + H2O <=> N-Formimino-L-glutamate (R02288, EC 3.5.2.7). Catalysed by imidazolonepropionase: C1M55_25925.
(4) N-Formimino-L-glutamate => N-Formyl-L-glutamate. Reaction R02286. No gene is listed for this step.
(5) N-Formyl-L-glutamate => L-Glutamate. Reaction R00525. No gene is listed for this step.
  Alternative to steps 4-5: N-Formimino-L-glutamate => L-Glutamate. N-Formimino-L-glutamate + H2O <=> L-Glutamate + Formamide (R02285, EC 3.5.3.8). Catalysed by formiminoglutamase: hutG (C1M55_25930).

## Ergothioneine biosynthesis, bacteria, histidine => ergothioneine (module M01062, partly present)
(1) L-Glutamate + L-Cysteine => gamma-L-Glutamyl-L-cysteine. ATP + L-Glutamate + L-Cysteine <=> ADP + Orthophosphate + gamma-L-Glutamyl-L-cysteine (R00894, EC 6.3.2.2). Catalysed by glutamate---cysteine ligase: egtA (C1M55_21760).
(2) New starting compound: L-Histidine => Hercynine. L-Histidine + 3 S-Adenosyl-L-methionine + H+ <=> Hercynine + 3 S-Adenosyl-L-homocysteine (R01169, EC 2.1.1.44). Catalysed by L-histidine Nalpha-methyltransferase: egtD (C1M55_21745).
(3) gamma-L-Glutamyl-L-cysteine + Hercynine => gamma-L-Glutamyl-S-(hercyn-2-yl)-L-cysteine S-oxide. Hercynine + gamma-L-Glutamyl-L-cysteine + Oxygen <=> gamma-L-Glutamyl-S-(hercyn-2-yl)-L-cysteine S-oxide + H2O (R11013, EC 1.14.99.50). Catalysed by gamma-glutamyl hercynylcysteine S-oxide synthase: C1M55_21755.
(4) gamma-L-Glutamyl-S-(hercyn-2-yl)-L-cysteine S-oxide => S-(Hercyn-2-yl)-L-cysteine S-oxide. gamma-L-Glutamyl-S-(hercyn-2-yl)-L-cysteine S-oxide + H2O <=> S-(Hercyn-2-yl)-L-cysteine S-oxide + L-Glutamate (R11021, EC 3.5.1.118). Catalysed by gamma-glutamyl hercynylcysteine S-oxide hydrolase: egtC (C1M55_21750).
(5) S-(Hercyn-2-yl)-L-cysteine S-oxide => Ergothioneine. Reaction R11023. No gene is listed for this step.

## Further reactions
  Imidazole-4-acetaldehyde => Imidazole-4-acetate. Imidazole-4-acetaldehyde + NAD+ + H2O <=> Imidazole-4-acetate + NADH + H+ (R04065, EC 1.2.1.3). Catalysed by aldehyde dehydrogenase (NAD+): C1M55_16835, C1M55_02905, C1M55_02975, C1M55_05435, C1M55_29270.
  N-Methylhistamine => Methylimidazole acetaldehyde. N-Methylhistamine + H2O + Oxygen <=> Methylimidazole acetaldehyde + Ammonia + Hydrogen peroxide (R04674, EC 1.4.3.4). Catalysed by monoamine oxidase: C1M55_06365.

## Modules complete in this genome
  Histidine biosynthesis, PRPP => histidine (M00026)
  Histidine degradation, histidine => N-formiminoglutamate => glutamate (M00045)
